Anaplerotic Reactions in Paenibacillus sanguinis 2301083 DSM 16941
Subsystem of EMBL GEMs Paenibacillus sanguinis 2301083 DSM 16941, a genome-scale metabolic model of Paenibacillus sanguinis 2301083 DSM 16941. It holds 5 reactions and 5 genes.
The model file names no subsystems; reactions are grouped by the subsystem or pathway that their identifiers have in BiGG, VMH, KEGG or MetaCyc, so a group may be only a fragment of its pathway.

1. Malic enzyme (NAD), EC 1.1.1.39
   L-Malate + NAD+ => CO2 + NADH + Pyruvate  (cytosol)
   Genes: WP_085979045.1

2. Malic enzyme (NADP), EC 1.1.1.40
   L-Malate + NADP+ => CO2 + NADPH + Pyruvate  (cytosol)
   Genes: WP_085979045.1

3. Inorganic diphosphatase, EC 3.6.1.1
   H2O + Diphosphate => H+ + 2 Phosphate  (cytosol)
   Genes: WP_018753145.1 or WP_018753386.1 or WP_018753897.1

4. Inorganic triphosphatase, EC 3.6.1.25
   H2O + Inorganic triphosphate => H+ + Phosphate + Diphosphate  (cytosol)
   Genes: WP_018753145.1

5. Phosphoenolpyruvate carboxylase, EC 4.1.1.31
   CO2 + H2O + Phosphoenolpyruvate => H+ + Oxaloacetate + Phosphate  (cytosol)
   Genes: WP_018753624.1

Genes: WP_085979045.1, WP_018753145.1, WP_018753386.1, WP_018753897.1, WP_018753624.1